GDP-L-fucose biosynthesis via de novo pathway in [Bacteroides] pectinophilus ATCC 43243

Class: Nucleotide-sugar biosynthesis. Proteins placed by automatic annotation (unreviewed entries).

Sub-pathway: GDP-L-fucose from GDP-alpha-D-mannose
Step 2 of 2: GDP-L-fucose synthase (EC 1.1.1.271). Genes: fcl (BACPEC_02443, B7AUP5)
  GDP-beta-L-fucose + NADP(+) = GDP-4-dehydro-alpha-D-rhamnose + NADPH + H(+) [RHEA:18885]
